Pathway: Lysosome - Panthera leo (lion)
KEGG pathway plez04142
Organism: Panthera leo (lion) (Eukaryotes > Animals > Mammals > Carnivora)
Derived from the reference map by orthology, which does not show that the pathway is active here.
Class: Cellular Processes > Transport and catabolism

[Genes]
* PIKFYVE (122226564): 1-phosphatidylinositol-3-phosphate 5-kinase [K00921; EC 2.7.1.150]
* LIPA (122201663): lysosomal acid lipase/cholesteryl ester hydrolase [K01052; EC 3.1.1.13]
* PPT2 (122219736): palmitoyl-protein thioesterase [K01074; EC 3.1.2.22]
* PPT1 (122226345): palmitoyl-protein thioesterase [K01074; EC 3.1.2.22]
* NAGPA (122209885): N-acetylglucosamine-1-phosphodiester alpha-N-acetylglucosaminidase [K01125; EC 3.1.4.45]
* GALNS (122207751): N-acetylgalactosamine-6-sulfatase [K01132; EC 3.1.6.4]
* ARSA (122225305): arylsulfatase A [K01134; EC 3.1.6.8]
* ARSB (122222014): arylsulfatase B [K01135; EC 3.1.6.12]
* GNS (122224785): N-acetylglucosamine-6-sulfatase [K01137; EC 3.1.6.14]
* DNASE2 (122214014): deoxyribonuclease II [K01158; EC 3.1.22.1]
* DNASE2B (122227311): deoxyribonuclease II [K01158; EC 3.1.22.1]
* NEU1 (122219711): sialidase-1 [K01186; EC 3.2.1.18]
* MANBA (122218002): beta-mannosidase [K01192; EC 3.2.1.25]
* GUSB (122209901): beta-glucuronidase [K01195; EC 3.2.1.31]
* SPAM1 (122210673): hyaluronoglucosaminidase [K01197; EC 3.2.1.35]
* 122213546: hyaluronoglucosaminidase [K01197; EC 3.2.1.35]
* 122213547: hyaluronoglucosaminidase [K01197; EC 3.2.1.35]
* HYAL1 (122214375): hyaluronoglucosaminidase [K01197; EC 3.2.1.35]
* HYAL3 (122214377): hyaluronoglucosaminidase [K01197; EC 3.2.1.35]
* HYAL2 (122214380): hyaluronoglucosaminidase [K01197; EC 3.2.1.35]
* GBA1 (122212312): glucosylceramidase [K01201; EC 3.2.1.45]
* GALC (122223018): galactosylceramidase [K01202; EC 3.2.1.46]
* NAGA (122225203): alpha-N-acetylgalactosaminidase [K01204; EC 3.2.1.49]
* NAGLU (122207155): alpha-N-acetylglucosaminidase [K01205; EC 3.2.1.50]
* FUCA2 (122220450): alpha-L-fucosidase [K01206; EC 3.2.1.51]
* FUCA1 (122227676): alpha-L-fucosidase [K01206; EC 3.2.1.51]
* IDUA (122218705): L-iduronidase [K01217; EC 3.2.1.76]
* CTSC (122199261): cathepsin C [K01275; EC 3.4.14.1]
* TPP1 (122199233): tripeptidyl-peptidase I [K01279; EC 3.4.14.9]
* 122221283: cathepsin G [K01319; EC 3.4.21.20]
* CTSB (122217689): cathepsin B [K01363; EC 3.4.22.1]
* 122204808: procathepsin L-like [K01365; EC 3.4.22.15]
* 122204813: procathepsin L-like [K01365; EC 3.4.22.15]
* CTSH (122221499): cathepsin H [K01366; EC 3.4.22.16]
* CTSS (122228677): cathepsin S [K01368; EC 3.4.22.27]
* LGMN (122223070): legumain [K01369; EC 3.4.22.34]
* CTSK (122228682): cathepsin K [K01371; EC 3.4.22.38]
* CTSF (122199456): cathepsin F [K01373; EC 3.4.22.41]
* CTSD (122200441): cathepsin D [K01379; EC 3.4.23.5]
* CTSE (122211673): cathepsin E [K01382; EC 3.4.23.34]
* AGA (122217349): N4-(beta-N-acetylglucosaminyl)-L-asparaginase [K01444; EC 3.5.1.26]
* SGSH (122206132): N-sulfoglucosamine sulfohydrolase [K01565; EC 3.10.1.1]
* ATP6V1H (122211106): V-type H+-transporting ATPase subunit H [K02144]
* ATP6V1A (122198782): V-type H+-transporting ATPase subunit A [K02145; EC 7.1.2.2]
* ATP6V0D1 (122207617): V-type H+-transporting ATPase subunit d [K02146]
* ATP6V0D2 (122210781): V-type H+-transporting ATPase subunit d [K02146]
* ATP6V1B1 (122216178): V-type H+-transporting ATPase subunit B [K02147]
* ATP6V1B2 (122217549): V-type H+-transporting ATPase subunit B [K02147]
* ATP6V1C1 (122210680): V-type H+-transporting ATPase subunit C [K02148]
* ATP6V1C2 (122216621): V-type H+-transporting ATPase subunit C [K02148]
* ATP6V1D (122222847): V-type H+-transporting ATPase subunit D [K02149]
* ATP6V1E2 (122216016): V-type H+-transporting ATPase subunit E [K02150]
* ATP6V1E1 (122224061): V-type H+-transporting ATPase subunit E [K02150]
* ATP6V1F (122211033): V-type H+-transporting ATPase subunit F [K02151]
* ATP6V1G1 (122205013): V-type H+-transporting ATPase subunit G [K02152]
* ATP6V1G3 (122211865): V-type H+-transporting ATPase subunit G [K02152]
* ATP6V1G2 (122219681): V-type H+-transporting ATPase subunit G [K02152]
* ATP6V0E2 (122212976): V-type H+-transporting ATPase subunit e [K02153]
* ATP6V0E1 (122224551): V-type H+-transporting ATPase subunit e [K02153]
* TCIRG1 (122199605): V-type H+-transporting ATPase subunit a [K02154]
* ATP6V0A2 (122203301): V-type H+-transporting ATPase subunit a [K02154]
* ATP6V0A1 (122207154): V-type H+-transporting ATPase subunit a [K02154]
* ATP6V0A4 (122212205): V-type H+-transporting ATPase subunit a [K02154]
* ATP6V0C (122209920): V-type H+-transporting ATPase 16kDa proteolipid subunit [K02155]
* ATP6V0B (122227972): V-type H+-transporting ATPase 21kDa proteolipid subunit [K03661]
* 122198718: ragulator complex protein LAMTOR3 [K04370]
* LAMTOR3 (122218014): ragulator complex protein LAMTOR3 [K04370]
* CLTA (122204511): clathrin light chain A [K04644]
* CLTB (122224344): clathrin light chain B [K04645]
* CLTCL1 (122203261): clathrin heavy chain [K04646]
* CLTC (122206487): clathrin heavy chain [K04646]
* MCOLN1 (122213898): mucolipin 1 [K04992]
* MCOLN2 (122227744): mucolipin 2 [K04993]
* CLCN7 (122209416): chloride channel 7 [K05016]
* TLR3 (122217406): toll-like receptor 3 [K05401]
* ABCA2 (122205026): ATP-binding cassette, subfamily A (ABC1), member 2 [K05642]
* ABCA5 (122206031): ATP-binding cassette, subfamily A (ABC1), member 5 [K05648]
* PLA2G15 (122208456): lysophospholipase III [K06129; EC 3.1.1.5]
* CD63 (122224657): CD63 antigen [K06497]
* CD68 (122207314): CD68 antigen [K06501]
* LAMP1 (122215383): lysosomal-associated membrane protein 1/2 [K06528]
* CD164 (122220264): CD164 antigen [K06546]
* LAMP3 (122230268): lysosomal-associated membrane protein 3 [K06562]
* IGF2R (122220565): insulin-like growth factor 2 receptor [K06564]
* MTOR (122228743): serine/threonine-protein kinase mTOR [K07203; EC 2.7.11.1]
* RPTOR (122205908): regulatory associated protein of mTOR [K07204]
* RAB7A (122204658): Ras-related protein Rab-7A [K07897; EC 3.6.5.2]
* ARL8A (122211949): ADP-ribosylation factor-like protein 8 [K07955]
* ARL8B (122214599): ADP-ribosylation factor-like protein 8 [K07955]
* SLC2A6 (122204467): MFS transporter, SP family, solute carrier family 2 (facilitated glucose transporter), member 6 [K08144]
* GNPTAB (122224991): UDP-N-acetylglucosamine-lysosomal-enzyme [K08239; EC 2.7.8.17]
* MLST8 (122210060): target of rapamycin complex subunit LST8 [K08266]
* BLOC1S4 (122217260): biogenesis of lysosome-related organelles complex 1 subunit 4 [K08366]
* STX17 (122205351): syntaxin 17 [K08491]
* SNAP29 (122203176): synaptosomal-associated protein 29 [K08509]
* VAMP8 (122216276): vesicle-associated membrane protein 8 [K08512]
* 122218102: vesicle-associated membrane protein 7 [K08515]
* NAPSA (122208038): napsin-A [K08565; EC 3.4.23.-]
* CTSZ (122215355): cathepsin X [K08568; EC 3.4.18.1]
* CTSW (122200567): cathepsin W [K08569; EC 3.4.22.-]
* MITF (122214565): microphthalmia-associated transcription factor [K09455]
* GNPTG (122210316): N-acetylglucosamine-1-phosphate transferase, gamma subunit [K10087]
* M6PR (122224214): cation-dependent mannose-6-phosphate receptor [K10089]
* TLR9 (122214424): toll-like receptor 9 [K10161]
* HGSNAT (122217564): heparan-alpha-glucosaminide N-acetyltransferase [K10532; EC 2.3.1.78]
* TELO2 (122210328): telomere length regulation protein [K11137]
* AP2A2 (122199269): AP-2 complex subunit alpha [K11824]
* AP2A1 (122207924): AP-2 complex subunit alpha [K11824]
* AP2B1 (122206830): AP-2 complex subunit beta-1 [K11825]
* AP2M1 (122229631): AP-2 complex subunit mu-1 [K11826]
* AP2S1 (122208025): AP-2 complex subunit sigma-1 [K11827]
* SLC17A5 (122220095): MFS transporter, ACS family, solute carrier family 17 (sodium-dependent inorganic phosphate cotransporter), member 5 [K12301]
* ENTPD4 (122217518): ectonucleoside triphosphate diphosphohydrolase 4 [K12305; EC 3.6.1.6]
* MFSD8 (122217871): MFS transporter, DHA1 family, ceroid-lipofuscinosis neuronal protein 7 [K12307]
* GLB1 (122198838): beta-galactosidase [K12309; EC 3.2.1.23]
* CTBS (122227732): di-N-acetylchitobiase [K12310; EC 3.2.1.-]
* MAN2B1 (122213998): lysosomal alpha-mannosidase [K12311; EC 3.2.1.24]
* GAA (122206448): lysosomal alpha-glucosidase [K12316; EC 3.2.1.20]
* SLC11A1 (122226637): natural resistance-associated macrophage protein 1 [K12347]
* ASAH1 (122217416): acid ceramidase [K12348; EC 3.5.1.23]
* SMPD1 (122199861): sphingomyelin phosphodiesterase [K12350; EC 3.1.4.12]
* CLN6 (122221872): ceroid-lipofuscinosis neuronal protein 6 [K12359]
* CLN8 (122217311): ceroid-lipofuscinosis neuronal protein 8 [K12360]
* HEXA (122221829): hexosaminidase [K12373; EC 3.2.1.52]
* HEXB (122230172): hexosaminidase [K12373; EC 3.2.1.52]
* PSAP (122201914): saposin [K12382]
* GM2A (122226128): ganglioside GM2 activator [K12383]
* SCARB2 (122218132): lysosome membrane protein 2 [K12384]
* CTNS (122207295): cystinosin [K12386]
* LAPTM4B (122210729): lysosomal-associated transmembrane protein [K12387]
* LAPTM4A (122216584): lysosomal-associated transmembrane protein [K12387]
* LAPTM5 (122226944): lysosomal-associated transmembrane protein [K12387]
* SORT1 (122228278): sortilin [K12388]
* CLN3 (122209548): battenin [K12389]
* CLN5 (122213885): ceroid-lipofuscinosis neuronal protein 5 [K12390]
* AP1G1 (122209022): AP-1 complex subunit gamma-1 [K12391]
* AP1G2 (122222361): AP-1 complex subunit gamma-1 [K12391]
* AP1B1 (122204215): AP-1 complex subunit beta-1 [K12392]
* AP1M2 (122213961): AP-1 complex subunit mu [K12393]
* AP1M1 (122214112): AP-1 complex subunit mu [K12393]
* AP1S1 (122209603): AP-1 complex subunit sigma 1/2 [K12394]
* AP1S3 (122226700): AP-1 complex subunit sigma-3 [K12395]
* AP3D1 (122213709): AP-3 complex subunit delta [K12396]
* AP3B1 (122221946): AP-3 complex subunit beta [K12397]
* AP3S1 (122216507): AP-3 complex subunit sigma [K12399]
* AP3S2 (122221608): AP-3 complex subunit sigma [K12399]
* AP4E1 (122222043): AP-4 complex subunit epsilon-1 [K12400]
* AP4B1 (122228441): AP-4 complex subunit beta-1 [K12401]
* AP4M1 (122210222): AP-4 complex subunit mu-1 [K12402]
* AP4S1 (122222431): AP-4 complex subunit sigma-1 [K12403]
* GGA3 (122206609): ADP-ribosylation factor-binding protein GGA [K12404]
* GGA2 (122209657): ADP-ribosylation factor-binding protein GGA [K12404]
* GGA1 (122225105): ADP-ribosylation factor-binding protein GGA [K12404]
* CTSA (122215472): cathepsin A (carboxypeptidase C) [K13289; EC 3.4.16.5]
* NPC2 (122222933): Niemann-Pick C2 protein [K13443]
* TPCN2 (122199651): two pore calcium channel protein 2 [K14077]
* SLC36A4 (122199521): solute carrier family 36 (proton-coupled amino acid transporter) [K14209]
* SLC36A1 (122226045): solute carrier family 36 (proton-coupled amino acid transporter) [K14209]
* SLC36A2 (122226072): solute carrier family 36 (proton-coupled amino acid transporter) [K14209]
* SLC36A3 (122226090): solute carrier family 36 (proton-coupled amino acid transporter) [K14209]
* ACP5 (122213993): tartrate-resistant acid phosphatase type 5 [K14379; EC 3.1.3.2]
* ACP2 (122199255): lysosomal acid phosphatase [K14410; EC 3.1.3.2]
* SLC15A3 (122199759): solute carrier family 15 (peptide/histidine transporter), member 3/4 [K14638]
* SLC15A4 (122202996): solute carrier family 15 (peptide/histidine transporter), member 3/4 [K14638]
* SLC38A9 (122219980): solute carrier family 38 (sodium-coupled neutral amino acid transporter), member 9 [K14995]
* SLC29A2 (122199742): solute carrier family 29 (equilibrative nucleoside transporter), member 1/2/3 [K15014]
* SLC29A3 (122202242): solute carrier family 29 (equilibrative nucleoside transporter), member 1/2/3 [K15014]
* SLC29A1 (122219967): solute carrier family 29 (equilibrative nucleoside transporter), member 1/2/3 [K15014]
* AKT1S1 (122208032): proline-rich AKT1 substrate 1 [K16184]
* RRAGA (122205430): Ras-related GTP-binding protein A/B [K16185]
* RRAGD (122220171): Ras-related GTP-binding protein C/D [K16186]
* RRAGC (122226730): Ras-related GTP-binding protein C/D [K16186]
* BLOC1S2 (122202560): biogenesis of lysosome-related organelles complex 1 subunit 2 [K16750]
* TPCN1 (122204115): two pore calcium channel protein 1 [K16896]
* VPS26B (122199323): vacuolar protein sorting-associated protein 26A/B [K18466]
* VPS26A (122202034): vacuolar protein sorting-associated protein 26A/B [K18466]
* VPS29 (122203360): vacuolar protein sorting-associated protein 29 [K18467]
* VPS35 (122208090): vacuolar protein sorting-associated protein 35 [K18468]
* AP5B1 (122200857): AP-5 complex subunit beta-1 [K19022]
* AP5Z1 (122209844): AP-5 complex subunit zeta-1 [K19025]
* SPG11 (122222095): spatacsin [K19026]
* ZFYVE26 (122222856): zinc finger FYVE domain-containing protein 26 [K19027]
* LITAF (122209381): lipopolysaccharide-induced tumor necrosis factor-alpha factor [K19363]
* LITAFD (122209676): lITAF domain-containing protein isoform X1 [K19363]
* VPS13A (122205540): vacuolar protein sorting-associated protein 13A/C [K19525]
* VPS13C (122221958): vacuolar protein sorting-associated protein 13A/C [K19525]
* SNAPIN (122211419): SNARE-associated protein Snapin [K20002]
* OSBPL1A (122202965): oxysterol-binding protein-related protein 1/2 [K20174]
* OSBPL2 (122215328): oxysterol-binding protein-related protein 1/2 [K20174]
* VPS11 (122200098): vacuolar protein sorting-associated protein 11 [K20179]
* VPS16 (122215748): vacuolar protein sorting-associated protein 16 [K20180]
* VPS18 (122222174): vacuolar protein sorting-associated protein 18 [K20181]
* VPS33A (122203030): vacuolar protein sorting-associated protein 33A [K20182]
* VPS39 (122222139): Vam6/Vps39-like protein vacuolar protein sorting-associated protein 39 [K20183]
* VPS41 (122205982): vacuolar protein sorting-associated protein 41 [K20184]
* BLOC1S1 (122224658): biogenesis of lysosome-related organelles complex 1 subunit 1 [K20185]
* BLOC1S6 (122222082): biogenesis of lysosome-related organelles complex 1 subunit 6 [K20188]
* DTNBP1 (122219543): dysbindin [K20189]
* LAMTOR1 (122199362): ragulator complex protein LAMTOR1 [K20397]
* LAMTOR2 (122212329): ragulator complex protein LAMTOR2 [K20398]
* LAMTOR4 (122209310): ragulator complex protein LAMTOR4 [K20399]
* DEPTOR (122210555): DEP domain-containing mTOR-interacting protein [K20402]
* TTI1 (122215564): TELO2-interacting protein 1 [K20403]
* OSBP (122199526): oxysterol-binding protein 1 [K20456]
* OSBPL7 (122206822): oxysterol-binding protein-related protein 3/6/7 [K20463]
* OSBPL3 (122208954): oxysterol-binding protein-related protein 3/6/7 [K20463]
* OSBPL6 (122226302): oxysterol-binding protein-related protein 3/6/7 [K20463]
* OSBPL5 (122200286): oxysterol-binding protein-related protein 5 [K20464]
* KXD1 (122214197): KxDL motif-containing protein 1 [K20818]
* BORCS5 (122224260): BLOC-1 related complex subunit 5 [K20819]
* BORCS6 (122207145): BLOC-1 related complex subunit 6 [K20820]
* BORCS7 (122202389): BLOC-1 related complex subunit 7 [K20821]
* BORCS8 (122214220): BLOC-1 related complex subunit 8 [K20822]
* SLC11A2 (122224548): natural resistance-associated macrophage protein 2 [K21398]
* FIG4 (122220267): phosphatidylinositol 3,5-bisphosphate 5-phosphatase [K22913; EC 3.1.3.-]
* PLEKHM1 (122207321): pleckstrin homology domain-containing family M member 1 [K23282]
* 122212772: pleckstrin homology domain-containing family M member 1 [K23282]
* OSTM1 (122220240): osteopetrosis-associated transmembrane protein 1 (chloride channel 7 beta subunit) [K23863]
* DMXL1 (122216576): rabconnectin-3a [K24155]
* DMXL2 (122222037): rabconnectin-3a [K24155]
* ROGDI (122209744): protein rogdi [K24628]
* WDR7 (122203434): rabconnectin-3b [K24738]
* TMEM175 (122218707): TMEM175 potassium channel family protein [K24915]
* NCOA7 (122220361): nuclear receptor coactivator 7 [K25442]
* GPR155 (122226263): lysosomal cholesterol signaling protein [K28455]
